Kynurenine pathway and links to cell senescence
Organism: Canis familiaris. WikiPathways WP5044.
This pathway was inferred from Homo sapiens pathway WP5044.gpml (WP5044_r134362) with a 86.0% conversion rate.
Classified as: cellular senescence pathway; kynurenine metabolic pathway

Most studies were done on C. elegans and mice or in vitro on human/ mouse cells

The kynurenine pathway is the major path for Tryptophan (Trp) breakdown (Castro-Portuguez & Sutphin, 2020; Dalton et al.,2020; Kondrikov et al., 2020; Li, Oxenkrug & Yang, 2017; Lindquist et al., 2020; Lugo-Huitron et al., 2013; Oxenkrug, 2011; Platten et al., 2019; Savitz, 2019; Soegdrageret al., 2019; Tan & Guillemin, 2019). The kynurenine (Kyn)/Trp ratio is proposed to be an accurate indicator of biological age as well as an indicator of risk for age-related diseases (Castro-Portuguez & Sutphin, 2020;  Li et al., 2017; Lindquist et al., 2020; Oxenkrug, 2011; Platten et al., 2019; Savitz, 2019; Soegdrageret al., 2019). 
 
The first and also rate-limiting enzymes that determine rate of Trp conversion into N-formylkynurenine and further on into Kyn are tryptophan-2,3-dioxygenase (TDO) and indoleamine-2,3-dioxygenase (IDO), out of which the IDO isoform IDO1 is the most important (Castro-Portuguez & Sutphin, 2020; Dalton et al.,2020;  Li et al., 2017; Lindquist et al., 2020; Lugo-Huitron et al., 2013; Minhas et al., 2018; Oxenkrug, 2011; Platten et al., 2019; Savitz, 2019; Soegdrageret al., 2019; Tan & Guillemin, 2019). This catalytic enzyme is activated by pro-inflammatory cytokines such as interleukins, interferons gamma and beta or the aryl hydrocarbon receptor (AhR) (Castro-Portuguez & Sutphin, 2020; Dalton et al.,2020; Kondrikov et al., 2020; Li et al., 2017; Lindquist et al., 2020; Lugo-Huitron et al., 2013; Oxenkrug, 2011; Platten et al., 2019; Savitz, 2019; Soegdrageret al., 2019; Tan & Guillemin, 2019). 
 
Next, N-formylkynurenine is converted either into kynurenic acid by a kynurenine aminotransferase (KAT), anthranilic acid by kynureninase or, into Kyn by formidase (AFMID) (Castro-Portuguez & Sutphin, 2020). Kyn can alter the regulation of cell cycle and proliferation and induce oxidative stress through by inducing the transcription of multiple miRNAs (Dalton et al., 2020),  activating the p53/p21 pathway (Kondrikov et al., 2020) and  binding to AhR, resulting in a positive feedback loop, while further promoting oxidative stress (Castro-Portuguez & Sutphin, Dalton et al., 2020; 2020, Kondrikov et al., 2020). 
 
Kyn is further converted into 3-hydroxykynurenine (3HK) by kynurenine monooxygenase (KMO), then Kynureninase converts 3HK into 3-hydroxyanthranilic acid (3HAA) and then into 2-amino-3-carboxymuconate-6-semialdehyde (ACMSA) (Castro-Portuguez & Sutphin, 2020, Lindquist et al., 2020; Lugo-Huitron et al., 2013; Platten et al., 2019; Savitz, 2019; Tan & Guillemin, 2019). 3-HK can alternatively be converted into xanthurenic acid, a metabolite that modulates the tetrahydrobiopterin (BH4) pathway,(Tan & Guillemin, 2019). 3HAA can be converted either into quinolinic acid and from there enter the de novo NAD synthesis due to the enzymatic action of nicotinate-nucleotide pyrophosphorylase (QPRT), or it can be converted into 2-aminomuconate-6-semialdehyde (AMSA) which can be converted into glutaryl-CoA and enter the TCA cycle and glycolysis (Castro-Portuguez & Sutphin, 2020; Lindquist et al., 2020; Lugo-Huitron et al., 2013; Platten et al., 2019; Savitz, 2019; Tan & Guillemin, 2019). 

Kynurenine Pathway Library (https://enamine.net/hit-finding/focused-libraries/view-all/immuno-oncology-library/kynurenine-pathway-library) was also used as a reference for this pathway.

Interactions (the order is not curated; it follows the arrows of the diagram):
1. (IFNG, Liposaccharides, PGE2, IFNB1, TNF, TGFβ, AHR, TLR4, IL1R2) stimulates IDO1 (PMID 31954874)
2. IDO1 -> Depletion of cytosolic tryptophan (dashed line; PMID 31954874)
3. Depletion of cytosolic tryptophan stimulates GCN2 (PMID 31954874, 31736978)
4. GCN2 -| EIF2AK1 + Cell cycle arrest
5. IFNG stimulates IDO2 (PMID 31790802)
6. IFNG -> BH4 (PMID 20811799)
7. Tryptophan -> [Serotonin/Melatonin Pathway]
8. Tryptophan -> Depletion of cytosolic tryptophan (dashed line; PMID 31736978)
9. Tryptophan => N-Formylkynurenine (catalysed by TDO2, IDO1, IDO2; PMID 31954874)
10. [Serotonin/Melatonin Pathway] => Melatonin
11. [Serotonin/Melatonin Pathway] -> Reduction of ROS (dashed line)
12. Melatonin -> [JNK Signaling Pathway] (PMID 28118532)
13. [JNK Signaling Pathway] stimulates FOXO1 (PMID 28118532)
14. FOXO1 binds IDO1 promoter (PMID 28118532)
15. IDO1 promoter is linked to IDO1 (PMID 28118532)
16. N-Formylkynurenine => Kynurenic acid (catalysed by AADAT)
17. N-Formylkynurenine => Kynurenine (catalysed by BIRC5 (AFMID); PMID 31954874)
18. N-Formylkynurenine => Anthranilic acid (catalysed by KYNU)
19. Kynurenine binds AHR (PMID 31954874, 31790802, 31736978)
20. Kynurenine stimulates TP53 (PMID 31812582)
21. Kynurenine -| miR-210-3p (PMID 31790802)
22. Kynurenine stimulates miR-493-5p (PMID 31790802)
23. Kynurenine is linked to other miRNAs (PMID 31790802)
24. Kynurenine => 3-HK (catalysed by KMO)
25. AHR is linked to [AhR Signaling Pathway] (PMID 31812582)
26. [AhR Signaling Pathway] -| Autophagy (PMID 31812582)
27. [AhR Signaling Pathway] stimulates Oxidative stress (PMID 31812582)
28. TP53 stimulates p21 (CDKN1A) (PMID 31812582)
29. p21 (CDKN1A) => Senescence (PMID 31812582)
30. miR-210-3p -> Protection against ROS (PMID 31790802)
31. miR-210-3p -| Apoptosis (PMID 31790802)
32. miR-493-5p -| KLF5
33. KLF5 stimulates Apoptosis (PMID 31790802)
34. KLF5 -| Cell differentiation (PMID 31790802)
35. KLF5 -| Cell proliferation (PMID 31790802)
36. other miRNAs is linked to Glutathionine metabolism
37. Glutathionine metabolism -> Reduction of ROS (dashed line)
38. 3-HK => Xanthurenic acid (catalysed by AADAT)
39. 3-HK => 3-HAA (catalysed by KYNU)
40. 3-HK stimulates Arachidonic acid metabolism; Lipid peroxidation (dashed line; PMID 20811799)
41. Xanthurenic acid -> BH4 (PMID 31616242)
42. 3-HAA => Cinnavalininate
43. 3-HAA => ACMSA (catalysed by 3-HAO (HAAO))
44. 3-HAA stimulates Arachidonic acid metabolism; Lipid peroxidation (dashed line; PMID 20811799)
45. ACMSA => Quinolinic acid
46. ACMSA => AMSA (catalysed by ACMSD)
47. Quinolinic acid stimulates NOS1 (PMID 20811799)
48. Quinolinic acid stimulates Arachidonic acid metabolism; Lipid peroxidation (dashed line; PMID 20811799)
49. Quinolinic acid => NAMN (catalysed by QPRT)
50. NAMN => NAAD
51. NAAD => NAD+
52. NAD+ is linked to change in NAD+/NADH
53. NAD+ -> ([TCA Cycle], [Glycolysis]) (dashed line)
54. AMSA => Picolinic acid
55. AMSA => glutaryl-coA
56. Picolinic acid stimulates NOS1 (PMID 20811799)
57. Picolinic acid stimulates Arachidonic acid metabolism; Lipid peroxidation (dashed line; PMID 20811799)
58. glutaryl-coA => Glutaconyl-CoA
59. Glutaconyl-CoA => Crotonyl-CoA
60. Crotonyl-CoA => (S)-3-hydroxy- butanoyl-CoA
61. (S)-3-hydroxy- butanoyl-CoA => acetoacetyl-CoA
62. acetoacetyl-CoA => Acetyl-CoA
63. Acetyl-CoA -> ([TCA Cycle], [Glycolysis])
64. Acetyl-CoA => Coenzyme A
65. Anthranilic acid => 3-HAA
66. (BH4, NOS1) -> Inflammation (dashed line; PMID 31616242)
67. Arachidonic acid metabolism stimulates Inflammation (PMID 20811799)
68. Fatty Acid Oxidation stimulates QPRT (PMID 31676443)

Genes and proteins (24): KMO, IFNG, IDO1, EIF2AK1, HAAO, NOS1, CAT, TP53, ACMSD, FOXO1, TDO2, KYNU, KLF5, CDKN1A, AFMID, QPRT, AADAT, IDO2, IFNB1, TNF, AHR, TLR4, IL1R2, GCN2

Metabolites: BH4, Glutaconyl-CoA, ACMSA, NAAD, Anthranilic acid, Kynurenic acid, Coenzyme A, 3-HK, Cinnavalininate, glutaryl-coA, Kynurenine, 3-HAA, Picolinic acid, AMSA, acetoacetyl-CoA, NAMN, Melatonin, NAD+, N-Formylkynurenine, Xanthurenic acid, Acetyl-CoA, PGE2, Crotonyl-CoA, Tryptophan, Quinolinic acid, (S)-3-hydroxy- butanoyl-CoA

Linked pathways: Serotonin/Melatonin Pathway; NAD de novo Synthesis; AhR Signaling Pathway; TCA Cycle; JNK Signaling Pathway; Glycolysis
Diagram labels: Central Kynurenine Pathway; 99%
Notes on components:
- KMO: Mitochondral-associated enzyme
- TGFβ: P01137; P10600; P61812
- AHR: mice stem cells used
Literature for components:
- KMO: PMID 31954874
- miR-210-3p: PMID 31790802
- IFNG: PMID 31954874, 31676443, 20811799
- NAD+: PMID 31954874
- BIRC5 (AFMID): PMID 31954874
- AHR: PMID 31812582
- TLR4: PMID 31954874, 20811799
- IL1R2: PMID 31954874, 20811799, 30980044, 31736978
References:
- Kondrikov D et al. (2020) Kynurenine inhibits autophagy and promotes senescence in aged bone marrow mesenchymal stem cells through the aryl hydrocarbon receptor pathway. Exp Gerontol. PMID 31812582
- Oxenkrug GF (2011) Interferon-gamma-inducible kynurenines/pteridines inflammation cascade: implications for aging and aging-associated psychiatric and medical disorders. J Neural Transm (Vienna). PMID 20811799
- Tryptophan metabolism, map00380 https://www.genome.jp/dbget-bin/www_bget?pathway:map00380. KEGG Pathway map00380
- Savitz J (2020) The kynurenine pathway: a finger inevery pie. Mol Psychiatry. PMID 30980044
- Alicia Usategui et al. (2020) Role of tryptophan metabolism on senescent synovial fibroblasts https://www.jimmunol.org/content/204/1_Supplement/79.14; Role of tryptophan metabolism on senescent synovial fibroblasts; 2020; The Journal of Immunology. DOI 10.4049/jimmunol.204.Supp.79.14
- Tan VX et al. (2019) Kynurenine Pathway Metabolites as Biomarkers for Amyotrophic Lateral Sclerosis. Front Neurosci. PMID 31616242
- Dalton S et al. (2020) Accumulation of kynurenine elevates oxidative stress and alters microRNA profile in human bone marrow stromal cells. Exp Gerontol. PMID 31790802
- Denise Slenter Tryptophan catabolism leading to NAD+ production (Homo sapiens) https://www.wikipathways.org/index.php/Pathway:WP4210. WikiPathways WP4210
- (2017) Regulating the balance between the kynurenine and serotonin pathways of tryptophan metabolism FEBS J.. PMID 28118532
- Sorgdrager FJH et al. . PMID 31736978
- Lindquist C et al. (2020) Increased fatty acid oxidation and mitochondrial proliferation in liver are associated with increased plasma kynurenine metabolites and nicotinamide levels in normolipidemic and carnitine-depleted rats. Biochim Biophys Acta Mol Cell Biol Lipids. PMID 31676443
- Castro-Portuguez R et al. (2020) Kynurenine pathway, NAD + synthesis, and mitochondrial function: Targeting tryptophan metabolism to promote longevity and healthspan Exp Gerontol. PMID 31954874